Organism: Vineibacter terrae. Proteins placed by automatic annotation (unreviewed entries).

Sub-pathway: GDP-L-fucose from GDP-alpha-D-mannose
Step 2 of 2: GDP-L-fucose synthase (EC 1.1.1.271). Genes: fcl (FHP25_13845, A0A5C8PNZ0)
  GDP-beta-L-fucose + NADP(+) = GDP-4-dehydro-alpha-D-rhamnose + NADPH + H(+) [RHEA:18885]

Pathway: GDP-L-fucose biosynthesis via de novo pathway (nucleotide-sugar biosynthesis) in Vineibacter terrae.
